Mycolic acid biosynthesis - Enterobacter cancerogenus
KEGG pathway ecan00074
Organism: Enterobacter cancerogenus (Prokaryotes > Bacteria > Enterobacteria > Enterobacter)
Projected from a reference pathway through KEGG orthologs, so not all of it need apply to this organism.
Class: Metabolism > Lipid metabolism

Mycolic acids are alpha-alkyl, beta-hydroxy long-chain fatty acids, which are essential components of the cell walls of mycobacteria and related bacteria such as Nocardia and Rhodococcus. The structures of mycolic acids are composed of a meromycolic chain and an alpha-branch. Functional groups and carbon chain lengths vary depending on the genus, species and strain levels of bacteria. Corynebacteria also synthesize mycolic acids, called corynomycolic acids, which are shorter and less modified than mycobacterial mycolic acids. In mycobacteria, the biosynthetic pathway starts with de novo synthesis and elongation of fatty acids by FAS I and FAS II, respectively. FAS II products undergo further elongation, desaturation and modification to produce meromycolic acids, while carboxylation of very-long-chain acyl-CoA further elongated by FAS I yields carboxyacyl-CoA (alpha-branch). Mycolic beta-ketoester formed by condensation of the activated meromycolic chain and the carboxylated acyl chain, upon reduction, leads to the mature mycolate, TMM (trehalose monomycolate). Mycolyltransferase (Ag85) then catalyzes the transfer of a mycolate from TMM to the cell wall arabinogalactan and to other TMMs to form mAGP and TDM (trehalose dimycolate), respectively.

Reactions
- Malonyl-CoA + Acyl-carrier protein => Malonyl-[acyl-carrier protein]. Malonyl-CoA + Acyl-carrier protein <=> CoA + Malonyl-[acyl-carrier protein] (R01626, EC 2.3.1.39). Catalysed by [acyl-carrier-protein] S-malonyltransferase: fabD (CWI88_13890).
- Apo-[acyl-carrier protein] => Acyl-carrier protein. CoA + Apo-[acyl-carrier protein] <=> Adenosine 3',5'-bisphosphate + Acyl-carrier protein (R01625, EC 2.7.8.7). Catalysed by holo-[acyl-carrier protein] synthase: acpS (CWI88_05725); enterobactin synthetase component D / holo-[acyl-carrier protein] synthase: CWI88_16500.

Other genes on the map
- CWI88_13880: acyl carrier protein [K02078]
